# Phytohormone action > auxin > perception and signal transduction

Organism: Eucalyptus grandis
Source: MapMan bin assignment (PLAZA 5.0)

Phytohormone action > auxin > perception and signal transduction > substrate adaptor of SCF ubiquitin ligase (TIR1/AFB) (4):
LOC104426725, LOC104441079, LOC104441080, LOC104453539

Phytohormone action > auxin > perception and signal transduction > transcriptional repressor (IAA/AUX) (25):
Eucgr.L01933, LOC104414090, LOC104414421, LOC104414582, LOC104414583, LOC104415313, LOC104415430, LOC104415431, LOC104423072, LOC104423134, LOC104424615, LOC104425226, LOC104426620, LOC104426621, LOC104433157, LOC104436630, LOC104436816, LOC104437026, LOC104437399, LOC104437805, LOC104449204, LOC104449496, LOC104449896, LOC104449923, LOC104456138

Phytohormone action > auxin > perception and signal transduction > transcriptional co-repressor (TPL/TPR) (8):
- Eucgr.C01404
- LOC104414641 (topless-related protein 3)
- LOC104423181 (topless-related protein 4)
- LOC104424284 (protein TOPLESS-RELATED PROTEIN 2)
- LOC104432439 (topless-related protein 3)
- LOC104436814 (topless-related protein 4)
- LOC104439218 (protein TPR3)
- LOC104450602 (protein TOPLESS)

Phytohormone action > auxin > perception and signal transduction > signal mediator (ARF7/ARF19) (2):
- LOC104437303 (auxin response factor 19)
- LOC104438009 (auxin response factor 19)

Identifier: 11.2.2
Parent bin: Phytohormone action > auxin
Child terms with annotated genes: Phytohormone action > auxin > perception and signal transduction > substrate adaptor of SCF ubiquitin ligase (TIR1/AFB) (4); Phytohormone action > auxin > perception and signal transduction > transcriptional repressor (IAA/AUX) (25); Phytohormone action > auxin > perception and signal transduction > transcriptional co-repressor (TPL/TPR) (8); Phytohormone action > auxin > perception and signal transduction > signal mediator (ARF7/ARF19) (2)
